# Porphyrin metabolism - Seonamhaeicola sp. S2-3
KEGG pathway seon00860
Organism: Seonamhaeicola sp. S2-3 (Prokaryotes > Bacteria > Bacteroidota > Seonamhaeicola)
Genes are placed on KEGG's reference pathway by orthology. The organism may not use every step.
Class: Metabolism > Metabolism of cofactors and vitamins

Heme biosynthesis, plants and bacteria, glutamate => heme (module M00121, complete in this genome):
1. L-Glutamate => L-Glutamyl-tRNA(Glu). tRNA(Glu) + L-Glutamate + ATP <=> L-Glutamyl-tRNA(Glu) + Diphosphate + AMP (R05578, EC 6.1.1.17). Catalysed by glutamyl-tRNA synthetase: BWZ22_06870.
2. L-Glutamyl-tRNA(Glu) => (S)-4-Amino-5-oxopentanoate. L-Glutamyl-tRNA(Glu) + NADPH + H+ <=> (S)-4-Amino-5-oxopentanoate + tRNA(Glu) + NADP+ (R04109, EC 1.2.1.70). Catalysed by glutamyl-tRNA reductase: BWZ22_07390.
3. (S)-4-Amino-5-oxopentanoate => 5-Aminolevulinate. 5-Aminolevulinate <=> (S)-4-Amino-5-oxopentanoate (R02272, EC 5.4.3.8). Catalysed by glutamate-1-semialdehyde 2,1-aminomutase: BWZ22_02815.
4. 5-Aminolevulinate => Porphobilinogen. 2 5-Aminolevulinate <=> Porphobilinogen + 2 H2O (R00036, EC 4.2.1.24). Catalysed by porphobilinogen synthase: BWZ22_07345.
5. Porphobilinogen => Hydroxymethylbilane. 4 Porphobilinogen + H2O <=> Hydroxymethylbilane + 4 Ammonia (R00084, EC 2.5.1.61). Catalysed by hydroxymethylbilane synthase: BWZ22_07385.
6. Hydroxymethylbilane => Uroporphyrinogen III. Hydroxymethylbilane <=> Uroporphyrinogen III + H2O (R03165, EC 4.2.1.75). Catalysed by uroporphyrinogen-III synthase: BWZ22_04980.
7. Uroporphyrinogen III => Coproporphyrinogen III. Uroporphyrinogen III <=> Coproporphyrinogen III + 4 CO2 (R03197, EC 4.1.1.37). Catalysed by uroporphyrinogen decarboxylase: BWZ22_07375.
8. Coproporphyrinogen III => Protoporphyrinogen IX. Coproporphyrinogen III + Oxygen <=> Protoporphyrinogen IX + 2 CO2 + 2 H2O (R03220, EC 1.3.3.3). Catalysed by coproporphyrinogen III oxidase: BWZ22_07355. Alternatively: Coproporphyrinogen III + 2 S-Adenosyl-L-methionine <=> Protoporphyrinogen IX + 2 CO2 + 2 L-Methionine + 2 5'-Deoxyadenosine (R06895, EC 1.3.98.3). Catalysed by oxygen-independent coproporphyrinogen III oxidase: BWZ22_10865.
9. Protoporphyrinogen IX => Protoporphyrin. Protoporphyrinogen IX + 3 Acceptor <=> Protoporphyrin + 3 Reduced acceptor (R12605, EC 1.3.99.-). Catalysed by protoporphyrinogen IX oxidase: BWZ22_07410.
10. Protoporphyrin => Heme. Protoporphyrin + Fe2+ <=> Heme + 2 H+ (R00310, EC 4.98.1.1). Catalysed by protoporphyrin/coproporphyrin ferrochelatase: BWZ22_07400.

Siroheme biosynthesis, glutamyl-tRNA => siroheme (module M00846, partly present):
1. L-Glutamyl-tRNA(Glu) => (S)-4-Amino-5-oxopentanoate. Reaction R04109 (BWZ22_07390), as in step 2 of module M00121.
2. (S)-4-Amino-5-oxopentanoate => 5-Aminolevulinate. Reaction R02272 (BWZ22_02815), as in step 3 of module M00121.
3. 5-Aminolevulinate => Porphobilinogen. Reaction R00036 (BWZ22_07345), as in step 4 of module M00121.
4. Porphobilinogen => Hydroxymethylbilane. Reaction R00084 (BWZ22_07385), as in step 5 of module M00121.
5. Hydroxymethylbilane => Uroporphyrinogen III. Reaction R03165 (BWZ22_04980), as in step 6 of module M00121.
6. Uroporphyrinogen III => Precorrin 2. 2 S-Adenosyl-L-methionine + Uroporphyrinogen III <=> 2 S-Adenosyl-L-homocysteine + Precorrin 2 (R03194, EC 2.1.1.107). Catalysed by uroporphyrin-III C-methyltransferase: BWZ22_09440.
7. Precorrin 2 => Sirohydrochlorin. Precorrin 2 + NAD+ <=> Sirohydrochlorin + NADH + H+ (R03947, EC 1.3.1.76). Catalysed by precorrin-2 dehydrogenase: BWZ22_09445.
8. Sirohydrochlorin => Siroheme. Reaction R02864. No gene is listed for this step.

Further reactions:
Cob(II)yrinate a,c diamide => Adenosyl cobyrinate a,c diamide. 2 ATP + 2 Cob(II)yrinate a,c diamide + [Reduced NADPH---hemoprotein reductase] <=> 2 Triphosphate + 2 Adenosyl cobyrinate a,c diamide + [Oxidized NADPH---hemoprotein reductase] (R12184, EC 2.5.1.17). Catalysed by cob(I)alamin adenosyltransferase: BWZ22_01635.
Coproporphyrin III => Fe-coproporphyrin III. Fe-coproporphyrin III + 2 H+ <=> Coproporphyrin III + Fe2+ (R11329, EC 4.99.1.9). Catalysed by protoporphyrin/coproporphyrin ferrochelatase: BWZ22_07400.
Cob(I)yrinate a,c diamide => Adenosyl cobyrinate a,c diamide. Cob(I)yrinate a,c diamide + ATP <=> Adenosyl cobyrinate a,c diamide + Triphosphate (R05220, EC 2.5.1.17). Catalysed by cob(I)alamin adenosyltransferase: BWZ22_01635.
Uroporphyrinogen I => Coproporphyrinogen I. Uroporphyrinogen I <=> Coproporphyrinogen I + 4 CO2 (R04972, EC 4.1.1.37). Catalysed by uroporphyrinogen decarboxylase: BWZ22_07375.
Heme => Heme O. Heme + H2O + trans,trans-Farnesyl diphosphate <=> Heme O + Diphosphate (R07411, EC 2.5.1.141). Catalysed by heme o synthase: BWZ22_08395.
Heme O => Heme A. Heme O + H2O + 2 Acceptor <=> Heme A + 2 Reduced acceptor (R07412, EC 1.17.99.9). Catalysed by heme a synthase: BWZ22_12250.
Cob(I)alamin => Cobamide coenzyme. ATP + Cob(I)alamin <=> Triphosphate + Cobamide coenzyme (R01492, EC 2.5.1.17). Catalysed by cob(I)alamin adenosyltransferase: BWZ22_01635.
Cobinamide => Adenosyl cobinamide. ATP + Cobinamide <=> Triphosphate + Adenosyl cobinamide (R07268, EC 2.5.1.17). Catalysed by cob(I)alamin adenosyltransferase: BWZ22_01635.

Modules complete in this genome:
Heme biosynthesis, plants and bacteria, glutamate => heme (M00121)
